7,8-dihydroneopterin triphosphate biosynthesis in Umboniibacter marinipuniceus

Class: Cofactor biosynthesis. Proteins placed by automatic annotation (unreviewed entries).

Sub-pathway: 7,8-dihydroneopterin triphosphate from GTP
Step 1 of 1: GTP cyclohydrolase I (EC 3.5.4.16). Genes: folE (DFR27_2279, A0A3M0A7Z2)
  GTP + H2O = 7,8-dihydroneopterin 3'-triphosphate + formate + H(+) [RHEA:17473]
